Lysine biosynthesis - Microbacterium protaetiae
KEGG pathway mprt00300
Organism: Microbacterium protaetiae (Prokaryotes > Bacteria > Actinomycetota > Microbacterium)
Genes are placed on KEGG's reference pathway by orthology. The organism may not use every step.
Class: Metabolism > Amino acid metabolism

[Lysine biosynthesis, succinyl-DAP pathway, aspartate => lysine (module M00016, complete in this genome)]
(1) L-Aspartate => 4-Phospho-L-aspartate. ATP + L-Aspartate <=> ADP + 4-Phospho-L-aspartate (R00480, EC 2.7.2.4). Catalysed by aspartate kinase: ET475_01495.
(2) 4-Phospho-L-aspartate => L-Aspartate 4-semialdehyde. L-Aspartate 4-semialdehyde + Orthophosphate + NADP+ <=> 4-Phospho-L-aspartate + NADPH + H+ (R02291, EC 1.2.1.11). Catalysed by aspartate-semialdehyde dehydrogenase: ET475_01490.
(3) L-Aspartate 4-semialdehyde => (2S,4S)-4-Hydroxy-2,3,4,5-tetrahydrodipicolinate. L-Aspartate 4-semialdehyde + Pyruvate <=> (2S,4S)-4-Hydroxy-2,3,4,5-tetrahydrodipicolinate + H2O (R10147, EC 4.3.3.7). Catalysed by 4-hydroxy-tetrahydrodipicolinate synthase: dapA (ET475_12890).
(4) (2S,4S)-4-Hydroxy-2,3,4,5-tetrahydrodipicolinate => 2,3,4,5-Tetrahydrodipicolinate. 2,3,4,5-Tetrahydrodipicolinate + NAD+ + H2O <=> (2S,4S)-4-Hydroxy-2,3,4,5-tetrahydrodipicolinate + NADH + H+ (R04198, EC 1.17.1.8). Catalysed by 4-hydroxy-tetrahydrodipicolinate reductase: dapB (ET475_12840). Alternatively: 2,3,4,5-Tetrahydrodipicolinate + NADP+ + H2O <=> (2S,4S)-4-Hydroxy-2,3,4,5-tetrahydrodipicolinate + NADPH + H+ (R04199, EC 1.17.1.8). Catalysed by 4-hydroxy-tetrahydrodipicolinate reductase: dapB.
(5) 2,3,4,5-Tetrahydrodipicolinate => N-Succinyl-2-L-amino-6-oxoheptanedioate. Succinyl-CoA + 2,3,4,5-Tetrahydrodipicolinate + H2O <=> CoA + N-Succinyl-2-L-amino-6-oxoheptanedioate (R04365, EC 2.3.1.117). Catalysed by 2,3,4,5-tetrahydropyridine-2,6-dicarboxylate N-succinyltransferase: dapD (ET475_14145).
(6) N-Succinyl-2-L-amino-6-oxoheptanedioate <=> N-Succinyl-LL-2,6-diaminoheptanedioate. N-Succinyl-LL-2,6-diaminoheptanedioate + 2-Oxoglutarate <=> N-Succinyl-2-L-amino-6-oxoheptanedioate + L-Glutamate (R04475, EC 2.6.1.17). Catalysed by acetylornithine/N-succinyldiaminopimelate aminotransferase: ET475_13135; N-succinyldiaminopimelate aminotransferase: ET475_14315.
(7) N-Succinyl-LL-2,6-diaminoheptanedioate => LL-2,6-Diaminoheptanedioate. N-Succinyl-LL-2,6-diaminoheptanedioate + H2O <=> Succinate + LL-2,6-Diaminoheptanedioate (R02734, EC 3.5.1.18). Catalysed by succinyl-diaminopimelate desuccinylase: ET475_14150.
(8) LL-2,6-Diaminoheptanedioate <=> meso-2,6-Diaminoheptanedioate (R02735, EC 5.1.1.7). Catalysed by diaminopimelate epimerase: ET475_12980.
(9) meso-2,6-Diaminoheptanedioate => L-Lysine. meso-2,6-Diaminoheptanedioate <=> L-Lysine + CO2 (R00451, EC 4.1.1.20). Catalysed by diaminopimelate decarboxylase: lysA (ET475_12465).

[Further reactions]
* meso-2,6-Diaminoheptanedioate => UDP-N-acetylmuramoyl-L-alanyl-gamma-D-glutamyl-meso-2,6-diaminopimelate. ATP + UDP-N-acetylmuramoyl-L-alanyl-D-glutamate + meso-2,6-Diaminoheptanedioate <=> ADP + Orthophosphate + UDP-N-acetylmuramoyl-L-alanyl-gamma-D-glutamyl-meso-2,6-diaminopimelate (R02788, EC 6.3.2.13). Catalysed by UDP-N-acetylmuramoyl-L-alanyl-D-glutamate--2,6-diaminopimelate ligase: ET475_00790.
* UDP-N-acetylmuramoyl-L-alanyl-gamma-D-glutamyl-meso-2,6-diaminopimelate => UDP-N-acetylmuramoyl-L-alanyl-D-glutamyl-6-carboxy-L-lysyl-D-alanyl-D-alanine. ATP + UDP-N-acetylmuramoyl-L-alanyl-gamma-D-glutamyl-meso-2,6-diaminopimelate + D-Alanyl-D-alanine <=> ADP + Orthophosphate + UDP-N-acetylmuramoyl-L-alanyl-D-glutamyl-6-carboxy-L-lysyl-D-alanyl-D-alanine (R04617, EC 6.3.2.10). Catalysed by UDP-N-acetylmuramoyl-tripeptide--D-alanyl-D-alanine ligase: ET475_17545.
* L-Homoserine <=> L-Aspartate 4-semialdehyde. L-Homoserine + NAD+ <=> L-Aspartate 4-semialdehyde + NADH + H+ (R01773, EC 1.1.1.3). Catalysed by homoserine dehydrogenase: ET475_12470.
* L-Homoserine <=> L-Aspartate 4-semialdehyde. L-Homoserine + NADP+ <=> L-Aspartate 4-semialdehyde + NADPH + H+ (R01775, EC 1.1.1.3). Catalysed by homoserine dehydrogenase: ET475_12470.

[Modules complete in this genome]
* Lysine biosynthesis, succinyl-DAP pathway, aspartate => lysine (M00016)
